Organism: Beta vulgaris
Source: MapMan bin assignment (PLAZA 5.0)

Genes assigned to this bin (1):
- EL10Ac6g15742

MapMan bin: Phytohormone action > abscisic acid > biosynthesis > zeaxanthin epoxidase (ABA1)
Identifier: 11.1.1.1
Parent bin: Phytohormone action > abscisic acid > biosynthesis
